Organism: Umboniibacter marinipuniceus. Proteins placed by automatic annotation (unreviewed entries).

Sub-pathway: FMN from riboflavin (ATP route)
Step 1 of 1: riboflavin kinase (EC 2.7.1.26); FAD synthase (EC 2.7.7.2). Genes: DFR27_2332 (A0A3L9ZZV4)
  riboflavin + ATP = FMN + ADP + H(+) [RHEA:14357]
  FMN + ATP + H(+) = FAD + diphosphate [RHEA:17237]

Pathway: FMN biosynthesis (cofactor biosynthesis) in Umboniibacter marinipuniceus.
